Ligand: JAG2
Organism: Callithrix jacchus

Receptors in cell-cell communication lists:
NOTCH1: listed by ConnectomeDB2025; inferred from the human pair; PMID 11006133, 32820046
NOTCH2: listed by ConnectomeDB2025; inferred from the human pair; PMID 10958687, 32820046
NOTCH3: listed by ConnectomeDB2025; inferred from the human pair; PMID 11006133, 18182388